Sphingolipid metabolism - Streptomyces lividans
KEGG pathway slv00600
Organism: Streptomyces lividans (Prokaryotes > Bacteria > Actinomycetota > Streptomyces)
Derived from the reference map by orthology, which does not show that the pathway is active here.
Class: Metabolism > Lipid metabolism

Reactions
Digalactosylceramide => Galactosylceramide. Digalactosylceramide + H2O <=> Galactosylceramide + D-Galactose (R04019, EC 3.2.1.22). Catalysed by alpha-galactosidase: SLIV_35235; alpha-galactosidase: SLIV_36495, SLIV_36545.
Lactosylceramide => Glucosylceramide. Lactosylceramide + H2O <=> Glucosylceramide + D-Galactose (R03355, EC 3.2.1.23). Catalysed by beta-galactosidase: SLIV_06140, SLIV_34100.
Gangliotriaosylceramide-II3 sulfate => Lactosylceramide sulfate. Gangliotriaosylceramide-II3 sulfate + H2O <=> Lactosylceramide sulfate + N-Acetyl-D-galactosamine (R12963, EC 3.2.1.52). Catalysed by hexosaminidase: SLIV_14075, SLIV_22980, SLIV_23745, SLIV_35275.
GM4 => Galactosylceramide. Galactosylceramide + N-Acetylneuraminate <=> GM4 + H2O (R04018, EC 3.2.1.18). Catalysed by sialidase-1: SLIV_05645.
Globoside => alpha-D-Galactosyl-(1->4)-beta-D-galactosyl-(1->4)-beta-D-glucosyl-(1<->1)-ceramide. alpha-D-Galactosyl-(1->4)-beta-D-galactosyl-(1->4)-beta-D-glucosyl-(1<->1)-ceramide + N-Acetyl-D-galactosamine <=> Globoside + H2O (R04184, EC 3.2.1.52). Catalysed by hexosaminidase: SLIV_14075, SLIV_22980, SLIV_23745, SLIV_35275.
alpha-D-Galactosyl-(1->4)-beta-D-galactosyl-(1->4)-beta-D-glucosyl-(1<->1)-ceramide => Lactosylceramide. alpha-D-Galactosyl-(1->4)-beta-D-galactosyl-(1->4)-beta-D-glucosyl-(1<->1)-ceramide + H2O <=> D-Galactose + Lactosylceramide (R03618, EC 3.2.1.22). Catalysed by alpha-galactosidase: SLIV_35235; alpha-galactosidase: SLIV_36495, SLIV_36545.
N-Acetyl-D-galactosaminyl-(N-acetylneuraminyl)-D-galactosyl-D-glucosylceramide => GM3. N-Acetyl-D-galactosaminyl-(N-acetylneuraminyl)-D-galactosyl-D-glucosylceramide + H2O <=> GM3 + N-Acetyl-D-galactosamine (R04586, EC 3.2.1.52). Catalysed by hexosaminidase: SLIV_14075, SLIV_22980, SLIV_23745, SLIV_35275.
GM3 => Lactosylceramide. Lactosylceramide + N-Acetylneuraminate <=> GM3 + H2O (R03491, EC 3.2.1.18). Catalysed by sialidase-1: SLIV_05645.
GA2 => Lactosylceramide. GA2 + H2O <=> Lactosylceramide + N-Acetyl-D-galactosamine (R03492, EC 3.2.1.52). Catalysed by hexosaminidase: SLIV_14075, SLIV_22980, SLIV_23745, SLIV_35275.
